Erythritol degradation in Agrobacterium tomkonis CFBP 6623

Class: Carbohydrate metabolism. Proteins placed by automatic annotation (unreviewed entries).

Member: L-erythrulose-1-phosphate isomerase (EC 5.3.1.33). Genes: tpiA (AGR3A_Cc240023, A0A1S7PAZ6)
  L-erythrulose 1-phosphate = D-erythrulose 4-phosphate [RHEA:49588]
